Pathway: Ubiquinone and other terpenoid-quinone biosynthesis - Occallatibacter riparius
KEGG pathway orp00130
Organism: Occallatibacter riparius (Prokaryotes > Bacteria > Acidobacteriota > Occallatibacter)
Derived from the reference map by orthology, which does not show that the pathway is active here.
Only part of this genome's gene assignments is listed here.
Class: Metabolism > Metabolism of cofactors and vitamins

Menaquinone biosynthesis, futalosine pathway (module M00930, partly present):
1) Chorismate => 3-[(1-Carboxyvinyl)oxy]benzoate. Chorismate <=> 3-[(1-Carboxyvinyl)oxy]benzoate + H2O (R10666, EC 4.2.1.151). Catalysed by chorismate dehydratase: MOP44_20650.
2) 3-[(1-Carboxyvinyl)oxy]benzoate => 6-Amino-6-deoxyfutalosine. S-Adenosyl-L-methionine + 3-[(1-Carboxyvinyl)oxy]benzoate + H2O <=> 6-Amino-6-deoxyfutalosine + L-Methionine + HCO3- (R10667, EC 2.5.1.120). Catalysed by aminodeoxyfutalosine synthase: mqnE (MOP44_25890).
3) 6-Amino-6-deoxyfutalosine => Futalosine. 6-Amino-6-deoxyfutalosine + H2O <=> Futalosine + Ammonia (R10695, EC 3.5.4.40). Catalysed by aminodeoxyfutalosine deaminase: add (MOP44_09505).
4) Futalosine => Dehypoxanthine futalosine. Reaction R08587.
5) Dehypoxanthine futalosine => Cyclic dehypoxanthine futalosine. Dehypoxanthine futalosine + S-Adenosyl-L-methionine <=> Cyclic dehypoxanthine futalosine + 5'-Deoxyadenosine + L-Methionine (R08588, EC 1.21.98.1). Catalysed by cyclic dehypoxanthinyl futalosine synthase: mqnC (MOP44_13310).
6) Cyclic dehypoxanthine futalosine => 1,4-Dihydroxy-6-naphthoate. Cyclic dehypoxanthine futalosine <=> 1,4-Dihydroxy-6-naphthoate + Glycerone (R08589, EC 4.1.99.29). Catalysed by 5,8-dihydroxy-2-naphthoate synthase: MOP44_25975.

Further reactions:
  (1R,6R)-6-Hydroxy-2-succinylcyclohexa-2,4-diene-1-carboxylate => 2-Succinylbenzoate. 2-Succinylbenzoate + H2O <=> (1R,6R)-6-Hydroxy-2-succinylcyclohexa-2,4-diene-1-carboxylate (R04031, EC 4.2.1.113). Catalysed by o-succinylbenzoate synthase: menC (MOP44_19590).
  4-Hydroxybenzoate + all-trans-Polyprenyl diphosphate => 4-Hydroxy-3-polyprenylbenzoate. all-trans-Polyprenyl diphosphate + 4-Hydroxybenzoate <=> 4-Hydroxy-3-polyprenylbenzoate + Diphosphate (R05000, EC 2.5.1.39). Catalysed by 4-hydroxybenzoate polyprenyltransferase: ubiA (MOP44_25270).
  2-Methoxy-6-all-trans-polyprenyl-1,4-benzoquinol => 5-Methoxy-2-methyl-3-(all-trans-polyprenyl)benzene-1,4-diol. S-Adenosyl-L-methionine + 2-Methoxy-6-all-trans-polyprenyl-1,4-benzoquinol <=> S-Adenosyl-L-homocysteine + 5-Methoxy-2-methyl-3-(all-trans-polyprenyl)benzene-1,4-diol (R09737, EC 2.1.1.201). Catalysed by demethylmenaquinone methyltransferase / 2-methoxy-6-polyprenyl-1,4-benzoquinol methylase: MOP44_12385.
  Demethylmenaquinol => Menaquinol. Demethylmenaquinol + S-Adenosyl-L-methionine <=> Menaquinol + S-Adenosyl-L-homocysteine (R09736, EC 2.1.1.163). Catalysed by demethylmenaquinone methyltransferase / 2-methoxy-6-polyprenyl-1,4-benzoquinol methylase: MOP44_12385.
  4-Hydroxy-3-polyprenylbenzoate => 2-Polyprenylphenol. 2-Polyprenylphenol + CO2 <=> 4-Hydroxy-3-polyprenylbenzoate (R04985, EC 4.1.1.98). Catalysed by 4-hydroxy-3-polyprenylbenzoate decarboxylase: MOP44_16255.
  3-(4-Hydroxyphenyl)pyruvate => Homogentisate. 3-(4-Hydroxyphenyl)pyruvate + Oxygen <=> Homogentisate + CO2 (R02521, EC 1.13.11.27). Catalysed by 4-hydroxyphenylpyruvate dioxygenase: hppD (MOP44_00700).
  2-Polyprenyl-6-methoxy-1,4-benzoquinone + S-Adenosyl-L-methionine <=> 2-Polyprenyl-3-methyl-6-methoxy-1,4-benzoquinone + S-Adenosyl-L-homocysteine (R08774). Catalysed by demethylmenaquinone methyltransferase / 2-methoxy-6-polyprenyl-1,4-benzoquinol methylase: MOP44_12385.
